maker-scaffold05135-augustus-gene-0.5 targets
Castanea mollissima, PlantRegMap

Genes with the motif in their promoter (1518):
g62634, g77095, g10946, g4028, g64864, maker-scaffold00198-snap-gene-1.28, g39476, g17901, maker-scaffold00323-augustus-gene-0.47, maker-scaffold06670-snap-gene-0.21, augustus_masked-scaffold22976-abinit-gene-0.0, g61166, augustus_masked-scaffold13176-abinit-gene-0.0, g30701, g25275, g30732, g30428, maker-scaffold04754-augustus-gene-0.13, g29861, g32015, g65997, g70735, snap_masked-scaffold01164-abinit-gene-0.19, maker-scaffold02549-snap-gene-0.31, g24046,
g57680, g57722, snap_masked-scaffold09766-abinit-gene-0.2, g20180, maker-scaffold00698-snap-gene-0.37, maker-scaffold08774-snap-gene-0.6, maker-scaffold05403-snap-gene-0.22, g17862, g37329, g21373, g27100, maker-scaffold00120-snap-gene-0.25, g43594, g12073, maker-scaffold13452-augustus-gene-0.5, g75052, g38921, g71084, g5827, g69841, g2944, g65734, maker-scaffold10210-snap-gene-0.8, snap_masked-scaffold14316-abinit-gene-0.6, augustus_masked-scaffold01097-abinit-gene-0.8,
g31843, g33722, augustus_masked-scaffold20780-abinit-gene-0.0, maker-scaffold00433-augustus-gene-0.37, maker-scaffold01580-snap-gene-0.34, maker-scaffold08761-snap-gene-0.14, g36868, g74966, g36276, g55351, g78703, g41115, g23675, g51866, g55740, g17350, g40799, g13026, g36045, g29807, g77258, g58303, g9101, g38230, g52777,
maker-scaffold04729-snap-gene-0.17, g29412, g16878, g42523, g54965, g39633, g73159, maker-scaffold06057-snap-gene-0.13, g47451, g78388, g56027, g52967, g63871, g55174, g41489, maker-scaffold01611-augustus-gene-0.30, augustus_masked-scaffold01335-abinit-gene-0.14, maker-scaffold14938-snap-gene-0.7, g14461, g74453, g71412, maker-scaffold04078-augustus-gene-0.16, augustus_masked-scaffold06178-abinit-gene-0.1, g21332, g78370,
snap_masked-scaffold10666-abinit-gene-0.3, g68874, g79715, g49712, g27174, g66449, g97, g14615, g15774, g62862, g14756, g64863, g32142, g7655, g33343, g53660, maker-scaffold18467-augustus-gene-0.3, g44402, g12586, g35836, g46886, snap_masked-scaffold09324-abinit-gene-0.6, augustus_masked-scaffold17887-abinit-gene-0.0, g15264, g10776,
g71360, g15724, maker-scaffold14398-augustus-gene-0.0, g2713, maker-scaffold00940-augustus-gene-0.40, augustus_masked-scaffold00026-abinit-gene-1.2, maker-scaffold07308-augustus-gene-0.9, g2805, g9496, g64381, g16785, g55334, maker-scaffold03090-snap-gene-0.27, g26863, g37652, g3113, g38472, g10263, g32320, g24111, g44762, augustus_masked-scaffold21951-abinit-gene-0.0, g43244, g40499, g42799,
g16902, maker-scaffold03906-snap-gene-0.17, augustus_masked-scaffold02774-abinit-gene-0.8, g28463, maker-scaffold00424-augustus-gene-1.6, snap_masked-scaffold03710-abinit-gene-0.18, maker-scaffold04173-augustus-gene-0.12, g58758, g1837, g43899, maker-scaffold05275-snap-gene-0.9, g32199, g25817, g62328, g4340, g40129, g26189, maker-scaffold09837-augustus-gene-0.15, maker-scaffold01085-snap-gene-0.50, g55024, g71325, snap_masked-scaffold16186-abinit-gene-0.0, g61876, g79490, g30215,
maker-scaffold04757-snap-gene-0.19, g57756, g46004, maker-scaffold02730-snap-gene-0.34, g62329, maker-scaffold04079-snap-gene-0.21, g22720, g57444, g11544, g10209, g22996, maker-scaffold14251-snap-gene-0.2, g38396, g19010, g33062, maker-scaffold05171-augustus-gene-0.16, maker-scaffold01078-snap-gene-0.25, g70223, maker-scaffold01049-augustus-gene-0.41, augustus_masked-scaffold00147-abinit-gene-0.1, g21653, maker-scaffold09760-augustus-gene-0.9, maker-scaffold06665-augustus-gene-0.11, maker-scaffold09942-snap-gene-0.12, augustus_masked-scaffold15264-abinit-gene-0.0,
snap_masked-scaffold06299-abinit-gene-0.5, g64224, g7575, g2588, g40635, g67669, g76005, g56822, maker-scaffold03577-snap-gene-0.25, g35462, g35111, g48111, g19742, maker-scaffold01651-augustus-gene-0.33, maker-scaffold00135-snap-gene-1.38, g21550, g25273, g43487, g42934, g46499, maker-scaffold06107-augustus-gene-0.13, g22965, maker-scaffold00391-augustus-gene-0.43, augustus_masked-scaffold05098-abinit-gene-0.9, maker-scaffold10228-snap-gene-0.6,
g12503, augustus_masked-scaffold38981-abinit-gene-0.0, augustus_masked-scaffold17786-abinit-gene-0.0, g7226, g2941, augustus_masked-scaffold04590-abinit-gene-0.3, g51730, g26997, g10723, g39398, maker-scaffold12642-snap-gene-0.6, maker-scaffold07738-augustus-gene-0.9, g73192, g31407, g25450, maker-scaffold00034-augustus-gene-2.7, g8111, g12590, g34305, augustus_masked-scaffold16374-abinit-gene-0.0, g52628, maker-scaffold04876-snap-gene-0.26, g4900, g58643, g59839,
g62129, g2408, maker-scaffold09377-snap-gene-0.9, g5188, g34900, g23187, augustus_masked-scaffold06149-abinit-gene-0.7, g39632, g64990, g72112, maker-scaffold03258-augustus-gene-0.20, g7267, g12683, g75324, g40217, augustus_masked-scaffold08090-abinit-gene-0.3, g47534, g2624, g65043, g46910, snap_masked-scaffold02352-abinit-gene-0.10, g50288, augustus_masked-scaffold02315-abinit-gene-0.12, g9925, maker-scaffold00410-augustus-gene-0.50,
g52179, snap_masked-scaffold10029-abinit-gene-0.7, maker-scaffold00534-augustus-gene-1.4, g45629, maker-scaffold01218-augustus-gene-0.43, g78963, g59279, augustus_masked-scaffold00767-abinit-gene-0.2, g69485, g39170, g11792, maker-scaffold05046-snap-gene-0.12, augustus_masked-scaffold00095-abinit-gene-1.9, maker-scaffold03225-augustus-gene-0.17, snap_masked-scaffold05995-abinit-gene-0.10, g7013, augustus_masked-scaffold14861-abinit-gene-0.0, g47489, g1289, g17709, maker-scaffold02751-augustus-gene-0.20, maker-scaffold02910-snap-gene-0.22, g54209, g29415, augustus_masked-scaffold00223-abinit-gene-1.2,
g68392, g15665, maker-scaffold03637-snap-gene-0.15, augustus_masked-scaffold00822-abinit-gene-0.11, maker-scaffold00218-snap-gene-1.34, maker-scaffold01040-augustus-gene-0.24, g8751, maker-scaffold00125-snap-gene-0.40, g4764, maker-scaffold00119-snap-gene-1.35, g69557, g23056, maker-scaffold18017-snap-gene-0.4, g48976, augustus_masked-scaffold00301-abinit-gene-1.0, maker-scaffold01189-augustus-gene-0.30, g31966, g23422, maker-scaffold22449-snap-gene-0.4, g53188, g40798, g21650, g50080, maker-scaffold02409-augustus-gene-0.5, g79188,
g2589, g10968, maker-scaffold02695-augustus-gene-0.27, maker-scaffold06948-augustus-gene-0.15, g50188, g61411, g32147, g37747, g72163, g33438, augustus_masked-scaffold03035-abinit-gene-0.7, g349, g55195, g13765, g44828, maker-scaffold04017-augustus-gene-0.20, maker-scaffold21263-augustus-gene-0.4, maker-scaffold14007-snap-gene-0.9, g18621, maker-scaffold00098-augustus-gene-1.27, g11591, g21449, maker-scaffold06545-snap-gene-0.11, g62163, g66681,
g69526, g70524, g43831, g8759, g50619, g10447, maker-scaffold06000-augustus-gene-0.19, g5074, maker-scaffold04639-snap-gene-0.15, g15755, g24737, g29413, maker-scaffold09905-snap-gene-0.7, g42452, g66368, g47658, g51023, maker-scaffold00324-augustus-gene-0.38, augustus_masked-scaffold05115-abinit-gene-0.9, g58029, g22719, maker-scaffold00217-augustus-gene-0.31, maker-scaffold02222-snap-gene-0.23, augustus_masked-scaffold40588-abinit-gene-0.0, g2053,
g51017, g79223, snap_masked-scaffold20436-abinit-gene-0.1, g65867, g40968, g20102, g38289, g31711, g1164, g12170, g6002, maker-scaffold07916-augustus-gene-0.8, snap_masked-scaffold08584-abinit-gene-0.10, g26664, g73413, g62531, g42314, g33796, g36311, g77257, g59001, g2037, maker-scaffold01252-augustus-gene-0.37, g48963, g72074,
maker-scaffold05774-augustus-gene-0.11, g22283, g42965, g52682, snap_masked-scaffold04738-abinit-gene-0.18, maker-scaffold01628-snap-gene-0.28, g27911, g49227, g35120, augustus_masked-scaffold05173-abinit-gene-0.4, g56606, g10997, g38144, maker-scaffold05893-snap-gene-0.17, g24432, maker-scaffold02659-augustus-gene-0.27, g21762, snap_masked-scaffold11663-abinit-gene-0.7, g828, augustus_masked-scaffold11507-abinit-gene-0.0, g51404, maker-scaffold00652-snap-gene-0.43, g25828, g6521, g12439,
g33437, g52325, snap_masked-scaffold08360-abinit-gene-0.4, g60638, maker-scaffold04215-augustus-gene-0.14, g61273, g52995, g10516, maker-scaffold07690-augustus-gene-0.25, g16357, g51255, maker-scaffold06562-snap-gene-0.23, g1301, g56505, maker-scaffold11347-augustus-gene-0.10, snap_masked-scaffold01746-abinit-gene-0.11, g9097, augustus_masked-scaffold06661-abinit-gene-0.0, maker-scaffold03662-snap-gene-0.18, g27101, g34278, g17502, maker-scaffold01176-snap-gene-0.40, g53282, maker-scaffold08905-snap-gene-0.8,
g78974, g9045, g71781, g522, g75896, g1206, g1423, maker-scaffold00458-augustus-gene-0.38, maker-scaffold00423-augustus-gene-0.25, g54452, g47322, g34372, g51934, g62726, maker-scaffold19766-augustus-gene-0.4, snap_masked-scaffold00800-abinit-gene-0.36, g66463, g19660, g18632, g71999, g20282, augustus_masked-scaffold12702-abinit-gene-0.2, g10476, snap_masked-scaffold06349-abinit-gene-0.10, g46796,
g3439, g59007, g74686, g5601, augustus_masked-scaffold05148-abinit-gene-0.2, g58386, g68588, g27951, maker-scaffold01442-augustus-gene-0.27, g74561, g45179, g42440, g31314, g8347, g44284, g42351, g20042, g50892, g13136, g29761, g37917, g71045, g44, g17478, g33093,
maker-scaffold03702-augustus-gene-0.17, maker-scaffold02680-snap-gene-0.39, maker-scaffold09530-augustus-gene-0.9, g73973, g3603, g38796, g60229, g70227, g24110, g60217, g52776, maker-scaffold07566-snap-gene-0.15, g13770, augustus_masked-scaffold01462-abinit-gene-0.7, g13036, g29887, g13519, g29677, g55878, g43786, g63486, g56722, maker-scaffold13815-augustus-gene-0.4, maker-scaffold07689-augustus-gene-0.9, g44607,
g7422, g66829, maker-scaffold01052-snap-gene-0.32, g12340, g9872, g30841, maker-scaffold00029-augustus-gene-0.34, snap_masked-scaffold02258-abinit-gene-0.26, g20715, maker-scaffold01105-augustus-gene-0.41, g23860, maker-scaffold00501-snap-gene-0.45, g11970, g16, maker-scaffold08243-snap-gene-0.15, g11871, maker-scaffold12140-augustus-gene-0.4, g17700, maker-scaffold07204-augustus-gene-0.5, g2644, augustus_masked-scaffold01341-abinit-gene-0.3, augustus_masked-scaffold06846-abinit-gene-0.0, g26764, maker-scaffold06774-augustus-gene-0.13, g22281,
g30906, g30422, augustus_masked-scaffold12653-abinit-gene-0.0, g15464, g40858, g6213, g14105, g34720, g14384, maker-scaffold02690-augustus-gene-0.15, g17634, maker-scaffold01754-snap-gene-0.29, snap_masked-scaffold06257-abinit-gene-0.6, g1065, g33660, g11198, g15767, g66117, g55252, maker-scaffold15866-snap-gene-0.10, g20083, g54740, g68304, g66594, g64758,
g79388, g27359, g20062, g77735, augustus_masked-scaffold00118-abinit-gene-1.7, g51224, g64439, maker-scaffold02520-snap-gene-0.24, maker-scaffold02576-snap-gene-0.24, g41000, maker-scaffold00863-snap-gene-0.35, maker-scaffold09044-augustus-gene-0.7, g32221, g33918, augustus_masked-scaffold02499-abinit-gene-0.1, g78867, g13171, snap_masked-scaffold09854-abinit-gene-0.4, g54270, g16272, g2533, g66883, g23526, g45362, maker-scaffold00853-snap-gene-0.38,
augustus_masked-scaffold00105-abinit-gene-0.13, g8267, g23851, g75445, g2913, g76927, g68298, g39822, g11740, g28433, g29490, g32019, g52207, g48708, maker-scaffold10881-snap-gene-0.12, augustus_masked-scaffold13275-abinit-gene-0.0, g56071, g43642, g33584, g71183, g10159, g59071, g31472, maker-scaffold01596-snap-gene-0.42, g15777,
g39519, g24387, g55932, maker-scaffold03998-snap-gene-0.14, g31644, g50932, g35808, augustus_masked-scaffold02659-abinit-gene-0.7, g55034, g10459, g42858, g8489, g16708, g1629, maker-scaffold21908-snap-gene-0.2, maker-scaffold08879-snap-gene-0.14, g18996, g65421, g16690, g6850, g43014, g8686, g7996, g6289, maker-scaffold04406-augustus-gene-0.22,
maker-scaffold04243-snap-gene-0.21, g9916, g76926, maker-scaffold13824-snap-gene-0.10, g48596, maker-scaffold01466-snap-gene-0.33, g23673, g72350, g50438, g1499, g65981, g71264, g32380, g57186, maker-scaffold09206-augustus-gene-0.19, g38877, g53838, g64405, snap_masked-scaffold09249-abinit-gene-0.11, augustus_masked-scaffold05079-abinit-gene-0.11, augustus_masked-scaffold06882-abinit-gene-0.2, g35101, g67904, g4339, maker-scaffold07336-augustus-gene-0.8,
g39437, g17777, g35032, g32535, g63658, g48234, g56957, g58243, g27745, maker-scaffold00802-snap-gene-0.44, g21069, snap_masked-scaffold08559-abinit-gene-0.6, g45015, maker-scaffold04359-augustus-gene-0.11, g33912, maker-scaffold04740-augustus-gene-0.16, g64825, g76619, g56823, maker-scaffold00219-augustus-gene-1.12, g41184, maker-scaffold03298-snap-gene-0.22, g73974, g12314, g34436,
g16077, g51578, maker-scaffold01380-snap-gene-0.37, maker-scaffold01349-augustus-gene-0.32, g41501, g22168, g7033, g57308, g25007, g30649, g44502, snap_masked-scaffold06487-abinit-gene-0.8, augustus_masked-scaffold03140-abinit-gene-0.2, g73394, g17760, g15098, g3913, g45058, g34144, g41502, g51308, g28757, g60929, g966, augustus_masked-scaffold04015-abinit-gene-0.11,
g51405, g24155, g62275, g53390, g50371, g45622, g50082, maker-scaffold02235-augustus-gene-0.18, g60288, g51951, g13543, g63040, g27478, g44339, g11312, g37514, g48376, g60857, g39850, maker-scaffold07089-snap-gene-0.23, maker-scaffold00013-snap-gene-1.58, g69190, maker-scaffold06577-augustus-gene-0.7, g14148, g48915,
g10817, g39293, maker-scaffold10091-augustus-gene-0.5, maker-scaffold06891-augustus-gene-0.11, g56358, g62140, g21068, g72156, g19089, g21987, g28165, snap_masked-scaffold36924-abinit-gene-0.0, maker-scaffold00943-augustus-gene-0.27, g3475, maker-scaffold02914-snap-gene-0.19, g70286, g23649, augustus_masked-scaffold24535-abinit-gene-0.0, g12542, g54778, g66680, g50056, g32587, maker-scaffold06627-augustus-gene-0.12, g14715,
g34876, snap_masked-scaffold12860-abinit-gene-0.3, augustus_masked-scaffold24175-abinit-gene-0.0, g29444, maker-scaffold01999-snap-gene-0.18, maker-scaffold11878-snap-gene-0.3, maker-scaffold00613-augustus-gene-1.3, g62364, maker-scaffold00389-snap-gene-0.23, augustus_masked-scaffold18601-abinit-gene-0.2, g76412, g21647, maker-scaffold11258-snap-gene-0.2, augustus_masked-scaffold02635-abinit-gene-0.4, g67890, g50240, g33042, g63304, g34147, g51254, g32235, maker-scaffold03675-snap-gene-0.22, g21340, g44002, g28868,
g14070, g62861, g58089, g78334, g68300, maker-scaffold15516-snap-gene-0.6, maker-scaffold00043-snap-gene-2.13, g15063, g67231, g32453, g24382, g12741, g60517, g50122, maker-scaffold03292-augustus-gene-0.14, maker-scaffold01735-augustus-gene-0.32, maker-scaffold14607-snap-gene-0.10, g27696, g14604, maker-scaffold06147-snap-gene-0.7, maker-scaffold04226-snap-gene-0.28, g68254, augustus_masked-scaffold01016-abinit-gene-0.13, maker-scaffold04025-augustus-gene-0.23, g20292,
g34331, augustus_masked-scaffold33831-abinit-gene-0.1, g21801, g16765, g58698, maker-scaffold25653-snap-gene-0.3, g33723, g60008, g64635, g47830, augustus_masked-scaffold13079-abinit-gene-0.0, augustus_masked-scaffold09315-abinit-gene-0.0, augustus_masked-scaffold00839-abinit-gene-0.6, augustus_masked-scaffold05791-abinit-gene-0.4, g69168, g7833, g52955, g44934, g59006, g22420, g71288, g44451, g21368, g17154, g12954,
g37376, g37004, g21011, augustus_masked-scaffold03687-abinit-gene-0.0, snap_masked-scaffold37810-abinit-gene-0.0, snap_masked-scaffold13604-abinit-gene-0.2, augustus_masked-scaffold00078-abinit-gene-0.1, g20738, g46376, augustus_masked-scaffold19543-abinit-gene-0.0, g67346, g7866, g53993, g50322, g56581, g58984, g38639, g12878, g4744, g51535, g2718, maker-scaffold03730-augustus-gene-0.11, maker-scaffold05969-snap-gene-0.12, augustus_masked-scaffold00504-abinit-gene-1.1, g38231,
g7206, g7656, g23593, g17247, maker-scaffold10151-snap-gene-0.6, maker-scaffold00750-augustus-gene-0.22, augustus_masked-scaffold13577-abinit-gene-0.0, g16668, g32014, g41002, g47274, g4732, g29633, g57033, g25621, g70623, maker-scaffold13585-snap-gene-0.9, maker-scaffold06274-augustus-gene-0.10, g57729, g45157, g37599, g14153, g48623, g70054, g78980,
maker-scaffold17183-augustus-gene-0.5, g66077, g2666, g55661, maker-scaffold21566-augustus-gene-0.4, g30501, maker-scaffold00567-snap-gene-0.50, g13415, maker-scaffold29951-snap-gene-0.3, maker-scaffold01330-snap-gene-0.38, g15350, maker-scaffold00355-augustus-gene-0.29, g26355, maker-scaffold03409-augustus-gene-0.16, g33795, g20388, g40967, g66781, maker-scaffold03814-augustus-gene-0.23, g77819, g35492, g71638, maker-scaffold00164-snap-gene-1.54, g34330, snap_masked-scaffold18890-abinit-gene-0.1,
g56795, g47742, g62118, g17672, augustus_masked-scaffold05755-abinit-gene-0.0, g20392, g75303, g77373, g58665, g54419, g50620, g69718, g12592, g36100, g66377, maker-scaffold06168-augustus-gene-0.19, g28441, g28188, g42921, g47613, g16416, g58174, snap_masked-scaffold17509-abinit-gene-0.2, snap_masked-scaffold02531-abinit-gene-0.8, maker-scaffold24784-snap-gene-0.3,
g2852, maker-scaffold08390-augustus-gene-0.8, maker-scaffold01064-snap-gene-0.50, snap_masked-scaffold06587-abinit-gene-0.8, g64979, augustus_masked-scaffold00941-abinit-gene-0.9, maker-scaffold00276-augustus-gene-0.41, augustus_masked-scaffold01392-abinit-gene-0.8, g71149, g54031, g26792, maker-scaffold14802-snap-gene-0.6, maker-scaffold19249-snap-gene-0.4, g7076, maker-scaffold08587-augustus-gene-0.10, augustus_masked-scaffold07068-abinit-gene-0.5, maker-scaffold07280-augustus-gene-0.10, g57855, g25838, g55897, g54930, g3001, maker-scaffold05298-snap-gene-0.18, g76915, g23903,
maker-scaffold01741-augustus-gene-0.21, g30661, g19095, g36300, g26327, g9800, g12961, maker-scaffold06745-snap-gene-0.16, g7905, maker-scaffold01291-snap-gene-0.30, maker-scaffold00523-augustus-gene-0.25, snap_masked-scaffold03850-abinit-gene-0.10, g46763, maker-scaffold03486-augustus-gene-0.14, g3130, augustus_masked-scaffold10320-abinit-gene-0.0, g64991, maker-scaffold09724-snap-gene-0.7, g715, maker-scaffold06979-snap-gene-0.16, g2294, g49855, g76088, maker-scaffold06773-augustus-gene-0.11, maker-scaffold00857-augustus-gene-0.43,
g1816, g66805, g41758, g56150, g46795, g32520, g54049, g14056, g28665, g43616, maker-scaffold03323-augustus-gene-0.20, g34364, g23400, g66875, snap_masked-scaffold01148-abinit-gene-0.17, g44103, g28988, g23588, augustus_masked-scaffold37485-abinit-gene-0.0, maker-scaffold11556-augustus-gene-0.5, snap_masked-scaffold11783-abinit-gene-0.4, maker-scaffold16704-snap-gene-0.5, g49548, g59500, maker-scaffold05403-augustus-gene-0.16,
g24112, g21268, g68169, g40995, g78121, augustus_masked-scaffold21152-abinit-gene-0.2, maker-scaffold00458-augustus-gene-0.36, g34461, g77011, augustus_masked-scaffold01057-abinit-gene-0.5, g43726, g59311, g67333, augustus_masked-scaffold11962-abinit-gene-0.4, g6745, g75317, g26522, maker-scaffold08003-augustus-gene-0.12, g2945, g52382, g14223, maker-scaffold25179-snap-gene-0.6, g21747, g33662, g38894,
snap_masked-scaffold05848-abinit-gene-0.9, g49711, g40172, maker-scaffold08329-snap-gene-0.16, maker-scaffold06858-augustus-gene-0.6, g50842, g80247, g28443, maker-scaffold18450-augustus-gene-0.5, g993, g58561, maker-scaffold15698-snap-gene-0.0, g43371, maker-scaffold12712-snap-gene-0.11, g24493, augustus_masked-scaffold00167-abinit-gene-0.13, g10069, g35907, augustus_masked-scaffold02633-abinit-gene-0.0, g73773, g34377, g30755, g64663, g2330, g64393,
snap_masked-scaffold03981-abinit-gene-0.7, maker-scaffold19606-snap-gene-0.4, g10054, g10011, maker-scaffold12203-snap-gene-0.11, maker-scaffold00553-snap-gene-0.49, g65595, g6014, augustus_masked-scaffold01080-abinit-gene-0.16, g48919, g16767, snap_masked-scaffold13820-abinit-gene-0.2, maker-scaffold05953-snap-gene-0.11, g52671, g44583, g49845, maker-scaffold11769-snap-gene-0.9, g62635, augustus_masked-scaffold09793-abinit-gene-0.0, g30027, g26492, g44217, g7666, g35308, maker-scaffold18475-augustus-gene-0.2,
g15240, maker-scaffold10666-snap-gene-0.5, augustus_masked-scaffold03726-abinit-gene-0.4, g23742, g11117, g46646, g25216, g36857, g3817, g49862, g52696, maker-scaffold01318-snap-gene-0.38, g39577, g76248, g78232, g47695, g45604, augustus_masked-scaffold08324-abinit-gene-0.0, g44421, augustus_masked-scaffold40257-abinit-gene-0.0, augustus_masked-scaffold33761-abinit-gene-0.0, g45976, maker-scaffold04863-snap-gene-0.20, g64272, g49230,
g49189, g63713, g28256, snap_masked-scaffold11460-abinit-gene-0.6, g42218, g59724, g66051, g53526, g26765, maker-scaffold16605-snap-gene-0.5, g37774, g52839, g38317, g41374, g71574, maker-scaffold10852-snap-gene-0.14, g46581, g67115, maker-scaffold02578-augustus-gene-0.26, g12414, g44792, g39518, g17759, g49392, g29257,
g49247, maker-scaffold00155-snap-gene-0.36, snap_masked-scaffold19072-abinit-gene-0.0, augustus_masked-scaffold10665-abinit-gene-0.0, g18631, g8539, g22512, g43821, g74351, g45878, g38643, g6769, g25159, g47563, g65847, maker-scaffold02335-snap-gene-0.32, g64841, g64909, maker-scaffold18745-snap-gene-0.9, g50498, g13965, g58437, g10777, g61549, g44497,
maker-scaffold00668-snap-gene-0.46, g13346, g20269, g6301, g1356, g46140, g67526, g13996, g11028, g12931, augustus_masked-scaffold04884-abinit-gene-0.5, augustus_masked-scaffold01037-abinit-gene-0.16, g21335, g54014, g30900, snap_masked-scaffold00030-abinit-gene-1.32, maker-scaffold02707-snap-gene-0.27, g15966, snap_masked-scaffold17256-abinit-gene-0.3, g39701, g63133, g1868, g47637, g12591, g73412,
augustus_masked-scaffold01175-abinit-gene-0.3, g50805, maker-scaffold06138-snap-gene-0.14, g42246, g7012, g47743, g10539, augustus_masked-scaffold05755-abinit-gene-0.4, g5491, g26488, g1196, g17948, augustus_masked-scaffold23944-abinit-gene-0.0, g34709, g46547, g69531, g37430, g50632, g40156, g18434, augustus_masked-scaffold04306-abinit-gene-0.2, g17230, g42546, augustus_masked-scaffold03273-abinit-gene-0.4, augustus_masked-scaffold07303-abinit-gene-0.3,
augustus_masked-scaffold12078-abinit-gene-0.0, maker-scaffold03466-snap-gene-0.16, g9241, g19267, g12953, g48818, augustus_masked-scaffold03700-abinit-gene-0.1, g15026, g27904, g18200, maker-scaffold15498-snap-gene-0.3, g12223, g43727, g61842, g3420, snap_masked-scaffold04125-abinit-gene-0.9, maker-scaffold00778-snap-gene-0.39, g38791, maker-scaffold01995-augustus-gene-0.29, g25638, g28345, g112, maker-scaffold16624-augustus-gene-0.3, g45515, g69999,
g13409, maker-scaffold01414-snap-gene-0.33, maker-scaffold10314-snap-gene-0.14, snap_masked-scaffold02975-abinit-gene-0.13, g68091, g60918, g52756, g33610, g45068, maker-scaffold00980-snap-gene-0.41, augustus_masked-scaffold16030-abinit-gene-0.0, g13833, g61380, g14085, maker-scaffold00475-snap-gene-0.48, g22679, augustus_masked-scaffold01535-abinit-gene-0.10, g75444, g9379, g65974, g26710, g44165, g16667, g17828, maker-scaffold02042-snap-gene-0.23,
g26737, maker-scaffold06413-augustus-gene-0.8, g34566, g2717, g72849, g39101, g68761, g24613, g12362, g61289, augustus_masked-scaffold09579-abinit-gene-0.1, g62085, g22798, g13961, g3528, g41051, g29632, augustus_masked-scaffold04159-abinit-gene-0.0, augustus_masked-scaffold08857-abinit-gene-0.6, g42065, g70525, g60607, g63690, g14834, g30230,
snap_masked-scaffold01354-abinit-gene-0.37, g49487, g17209, g31495, maker-scaffold14353-augustus-gene-0.7, g7399, g66593, g74687, g44115, maker-scaffold13960-augustus-gene-0.5, g3477, g11027, g20132, g75133, g39203, snap_masked-scaffold00129-abinit-gene-0.17, g22102, g49328, g65, maker-scaffold00803-snap-gene-0.44, maker-scaffold13820-snap-gene-0.4, g45178, g38511, g48740, maker-scaffold06858-augustus-gene-0.5,
g59574, g16472, maker-scaffold10925-augustus-gene-0.5, g47993, g39136, maker-scaffold00293-snap-gene-0.38, g26384, g42771, augustus_masked-scaffold00165-abinit-gene-0.0, g79811, g55677, maker-scaffold00973-snap-gene-0.34, g68966, g67905, augustus_masked-scaffold02172-abinit-gene-0.9, g37487, maker-scaffold02981-augustus-gene-0.21, g22853, g5897, maker-scaffold00269-snap-gene-0.33, g29809, maker-scaffold26682-augustus-gene-0.1, g34518, g63072, g67315,
g20477, g55686, snap_masked-scaffold16604-abinit-gene-0.1, g55524, g6172, g52541, maker-scaffold02372-augustus-gene-0.37, g54546, snap_masked-scaffold01204-abinit-gene-0.37, maker-scaffold05526-augustus-gene-0.18, g9746, g30806, g29139, g32599, g47664, g58770, augustus_masked-scaffold03769-abinit-gene-0.6, g31828, g29432, maker-scaffold00640-augustus-gene-0.46, snap_masked-scaffold06810-abinit-gene-0.15, maker-scaffold01955-snap-gene-0.35, g23164, g40144, g2757,
g6532, maker-scaffold01435-snap-gene-0.35, g76455, augustus_masked-scaffold18601-abinit-gene-0.1, g17431, maker-scaffold03896-augustus-gene-0.16, maker-scaffold09854-augustus-gene-0.9, g57285, augustus_masked-scaffold04994-abinit-gene-0.3, snap_masked-scaffold08891-abinit-gene-0.5, maker-scaffold03962-augustus-gene-0.14, g42171, g51166, g27388, g16236, maker-scaffold09403-snap-gene-0.9, maker-scaffold05754-snap-gene-0.15, snap_masked-scaffold04100-abinit-gene-0.10, maker-scaffold00806-snap-gene-0.58, g65076, maker-scaffold04411-snap-gene-0.16, g770, g4918, g3293, augustus_masked-scaffold03701-abinit-gene-0.0,
g40745, g49016, g49921, snap_masked-scaffold05752-abinit-gene-0.10, g20391, g46034, maker-scaffold05621-snap-gene-0.9, g3000, maker-scaffold03012-snap-gene-0.27, g44956, g22205, g19459, g7483, g32024, g45452, g42717, g76826, maker-scaffold11263-augustus-gene-0.3, g49552, g69275, g15895, g24495, g19985, g52178, augustus_masked-scaffold02201-abinit-gene-0.10,
augustus_masked-scaffold00010-abinit-gene-2.2, g18696, maker-scaffold00791-snap-gene-0.38, g111, augustus_masked-scaffold01244-abinit-gene-0.3, g12561, maker-scaffold05392-snap-gene-0.14, g7839, g58806, g48640, maker-scaffold02069-augustus-gene-0.15, augustus_masked-scaffold00750-abinit-gene-0.1, g26180, g54602, g54426, g58861, g78000, maker-scaffold01151-augustus-gene-0.29, maker-scaffold14645-snap-gene-0.4, maker-scaffold09519-snap-gene-0.11, augustus_masked-scaffold04593-abinit-gene-0.5, g39343, maker-scaffold05800-augustus-gene-0.11, g48157, g11159,
g53343, maker-scaffold35420-snap-gene-0.1, maker-scaffold02002-augustus-gene-0.33, g4004, g44450, augustus_masked-scaffold00246-abinit-gene-1.4, g50660, g20120, g6851, maker-scaffold03641-augustus-gene-0.10, g63819, g5140, g65726, g40878, g5060, g23861, g18811, g29112, g21217, maker-scaffold00878-augustus-gene-0.35, g68144, g54277, g12394, maker-scaffold14636-augustus-gene-0.6, augustus_masked-scaffold06580-abinit-gene-0.0,
maker-scaffold00229-snap-gene-1.27, augustus_masked-scaffold14823-abinit-gene-0.0, maker-scaffold02592-snap-gene-0.19, maker-scaffold00200-snap-gene-0.54, g40728, g16399, snap_masked-scaffold06952-abinit-gene-0.8, g46161, g1815, maker-scaffold12825-snap-gene-0.11, g4988, augustus_masked-scaffold00136-abinit-gene-1.3, g21372, g53793, g51346, maker-scaffold02248-snap-gene-0.37, maker-scaffold22012-snap-gene-0.3, g2965, maker-scaffold00011-augustus-gene-2.42, g78778, g32160, augustus_masked-scaffold12498-abinit-gene-0.0, g44952, maker-scaffold12846-snap-gene-0.6, maker-scaffold11088-snap-gene-0.7,
g20779, maker-scaffold09424-augustus-gene-0.10, g46257, g22748, augustus_masked-scaffold15514-abinit-gene-0.0, maker-scaffold01466-snap-gene-0.32, g68783, snap_masked-scaffold28800-abinit-gene-0.1, g26162, g46870, augustus_masked-scaffold02931-abinit-gene-0.6, g72556, g68995, g57752, g71044, g28606, g13327, g29669
